MapMan bin: Protein biosynthesis > organelle machinery > mitochondrial ribosome > large ribosomal subunit proteome > component mtRPL13
Species: Amborella trichopoda
Database: MapMan bin assignment (PLAZA 5.0)
Identifier: 17.7.1.1.12
Parent bin: Protein biosynthesis > organelle machinery > mitochondrial ribosome > large ribosomal subunit proteome

Genes assigned to this bin (1):
- ATR0723G078
